A KEGG organism pathway
Organism: Desulfitobacterium elongatum NIT-TF6
Genes are placed on KEGG's reference pathway by orthology. The organism may not use every step.
Only part of this genome's gene assignments is listed here.

Reactions:
- Agmatine => Putrescine. Agmatine + H2O <=> Putrescine + Urea (R01157, EC 3.5.3.11). Catalysed by agmatinase: speB (DESULF6_43550).

This pathway is Arginine and proline metabolism - Desulfitobacterium elongatum NIT-TF6.
KEGG pathway delo00330
Class: Metabolism > Amino acid metabolism
